# Styrene degradation - Opacimonas immobilis
KEGG pathway oim00643
Organism: Opacimonas immobilis (Prokaryotes > Bacteria > other Gammaproteobacteria > Opacimonas)
The steps and any description are KEGG's general ones. This genome's genes are matched to them by orthology.
Only part of this genome's gene assignments is listed here.
Class: Metabolism > Xenobiotics biodegradation and metabolism

[Reactions]
4-Maleylacetoacetate <=> 4-Fumarylacetoacetate (R03181, EC 5.2.1.2). Catalysed by maleylacetoacetate isomerase: maiA (ACM613_06750).
